Pathway: Drug metabolism - cytochrome P450 - Macaca mulatta (rhesus monkey)
KEGG pathway mcc00982
Organism: Macaca mulatta (rhesus monkey) (Eukaryotes > Animals > Mammals > Primates)
The steps and any description are KEGG's general ones. This genome's genes are matched to them by orthology.
Class: Metabolism > Xenobiotics biodegradation and metabolism

Reactions:
- Codeine (USP) => Morphine (BAN). Morphine + [Oxidized NADPH---hemoprotein reductase] + Formaldehyde + H2O <=> Codeine + [Reduced NADPH---hemoprotein reductase] + Oxygen (R03697, EC 1.14.14.1). Catalysed by cytochrome P450 family 2 subfamily D6: CYP2D6 (100424965), CYP2D6 (678691).
- Morphine (BAN) => Morphine-3-glucuronide. Morphine + UDP-glucuronate <=> Morphine-3-glucuronide + UDP (R08262, EC 2.4.1.17). Catalysed by glucuronosyltransferase: 100427327, 106992774, 114671445, 114678332, UGT2B33 (574147), UGT1A1 (574210), UGT2B9*2 (613249), UGT2B7 (708989), UGT2B4 (709132), 709234, UGT2A3 (709420), 710412, 718141, 720405.
- Morphine (BAN) => Morphine-6-glucuronide. Morphine + UDP-glucuronate <=> Morphine-6-glucuronide + UDP (R08263, EC 2.4.1.17). Catalysed by glucuronosyltransferase: 100427327, 106992774, 114671445, 114678332, UGT2B33, UGT1A1, UGT2B9*2, UGT2B7, UGT2B4, 709234, UGT2A3, 710412, 718141, 720405.
- Codeine (USP) => Codeine-6-glucuronide. UDP-glucuronate + Codeine <=> UDP + Codeine-6-glucuronide (R08261, EC 2.4.1.17). Catalysed by glucuronosyltransferase: 100427327, 106992774, 114671445, 114678332, UGT2B33, UGT1A1, UGT2B9*2, UGT2B7, UGT2B4, 709234, UGT2A3, 710412, 718141, 720405.
- Codeine (USP) => Norcodeine. Codeine + [Reduced NADPH---hemoprotein reductase] + Oxygen <=> Norcodeine + Formaldehyde + [Oxidized NADPH---hemoprotein reductase] + H2O (R08264, EC 1.14.14.-). Catalysed by cytochrome P450 family 3 subfamily A4: CYP3A4 (678670).
- Tamoxifen (INN) => Tamoxifen N-oxide. Tamoxifen + Oxygen + NADPH + H+ <=> Tamoxifen N-oxide + NADP+ + H2O (R08266, EC 1.14.13.8). Catalysed by dimethylaniline monooxygenase (N-oxide forming) / hypotaurine monooxygenase: FMO3 (574244), FMO2 (703639), FMO1 (703743), FMO4 (704074), 706438, FMO5 (709691).
- Tamoxifen (INN) => Hydroxytamoxifen. Tamoxifen + NADPH + Oxygen + H+ <=> Hydroxytamoxifen + NADP+ + H2O (R08267, EC 1.14.14.1, 1.14.14.-). Catalysed by cytochrome P450 family 2 subfamily D6: CYP2D6; cytochrome P450 family 2 subfamily C9: CYP2C18 (678686), CYP2C9 (678695).
- Hydroxytamoxifen <=> Endoxifen (R08269, EC 1.14.14.-). Catalysed by cytochrome P450 family 3 subfamily A4: CYP3A4.
- Tamoxifen (INN) => N-Desmethyltamoxifen. Tamoxifen <=> N-Desmethyltamoxifen (R08268, EC 1.14.14.-). Catalysed by cytochrome P450 family 3 subfamily A4: CYP3A4.
- N-Desmethyltamoxifen => Endoxifen. N-Desmethyltamoxifen + NADPH + Oxygen + H+ <=> Endoxifen + NADP+ + H2O (R08270, EC 1.14.14.1). Catalysed by cytochrome P450 family 2 subfamily D6: CYP2D6.
- N-Desmethyltamoxifen <=> N,N-Didesmethyltamoxifen (R08272, EC 1.14.14.-). Catalysed by cytochrome P450 family 3 subfamily A4: CYP3A4.
- N-Desmethyltamoxifen => alpha-Hydroxy-N-desmethyltamoxifen. N-Desmethyltamoxifen + NADPH + H+ + Oxygen <=> alpha-Hydroxy-N-desmethyltamoxifen + H2O + NADP+ (R08274, EC 1.14.14.-). Catalysed by cytochrome P450 family 3 subfamily A4: CYP3A4.
- Tamoxifen (INN) => alpha-Hydroxytamoxifen. Tamoxifen + NADPH + Oxygen + H+ <=> alpha-Hydroxytamoxifen + NADP+ + H2O (R08271, EC 1.14.14.-). Catalysed by cytochrome P450 family 3 subfamily A4: CYP3A4.
- Cyclophosphamide (INN) => 4-Hydroxycyclophosphamide. Cyclophosphamide + NADPH + H+ + Oxygen <=> 4-Hydroxycyclophosphamide + NADP+ + H2O (R08275, EC 1.14.14.-). Catalysed by cytochrome P450 family 3 subfamily A4: CYP3A4; cytochrome P450 family 2 subfamily B6: 114675607, CYP2B6 (678687); cytochrome P450 family 2 subfamily C9: CYP2C18, CYP2C9.
- 4-Hydroxycyclophosphamide <=> 4-Ketocyclophosphamide (R08277, EC 1.14.14.-). Catalysed by cytochrome P450 family 3 subfamily A4: CYP3A4.
- Aldophosphamide => 4-Glutathionyl cyclophosphamide. Aldophosphamide + Glutathione <=> 4-Glutathionyl cyclophosphamide + H2O (R08280, EC 2.5.1.18). Catalysed by glutathione S-transferase: GSTM5 (100426406), MGST3 (695275), MGST2 (697983), 699679, GSTM4 (699923), GSTM2 (700053), GSTM1 (700178), GSTT2B (700185), GSTM3 (700303), GSTT1 (700314), GSTT4 (700446), MGST1 (701652), 706634, GSTA2 (709037), GSTA1 (709232), 709417, GSTA3 (709498), GSTA4 (709666), 711533, GSTO2 (715291), GSTO1 (716078); prostaglandin-H2 D-isomerase / glutathione transferase: HPGDS (705227); glutathione S-transferase kappa 1: GSTK1 (704240); glutathione S-transferase P: GSTP1 (721704).
- Aldophosphamide => Alcophosphamide. Aldophosphamide + NADH + H+ <=> Alcophosphamide + NAD+ (R08281, EC 1.1.1.1). Catalysed by S-(hydroxymethyl)glutathione dehydrogenase / alcohol dehydrogenase: ADH5 (707258); alcohol dehydrogenase 1/7: ADH1A1 (100424103), ADH1A2 (707682), ADH1B (707908), ADH7 (708520), ADH1C (711061); alcohol dehydrogenase 6: ADH6 (707585); alcohol dehydrogenase 4: ADH4 (707367).
- Aldophosphamide => Carboxyphosphamide. Aldophosphamide + NAD+ + H2O <=> Carboxyphosphamide + NADH + H+ (R08282, EC 1.2.1.5). Catalysed by aldehyde dehydrogenase (NAD(P)+): ALDH3A1 (703870), ALDH3B1 (710746), ALDH3B2 (721683).
- Aldophosphamide => Carboxyphosphamide. Aldophosphamide + NADP+ + H2O <=> Carboxyphosphamide + NADPH + H+ (R08283, EC 1.2.1.5). Catalysed by aldehyde dehydrogenase (NAD(P)+): ALDH3A1, ALDH3B1, ALDH3B2.
- Cyclophosphamide (INN) => Chloroacetaldehyde + Dechloroethylcyclophosphamide. Cyclophosphamide <=> Dechloroethylcyclophosphamide + Chloroacetaldehyde (R08276, EC 1.14.14.-). Catalysed by cytochrome P450 family 3 subfamily A4: CYP3A4.
- Ifosfamide (JAN/USP/INN) => 4-Hydroxyifosfamide. Ifosfamide + NADPH + H+ + Oxygen <=> 4-Hydroxyifosfamide + NADP+ + H2O (R08285, EC 1.14.14.-). Catalysed by cytochrome P450 family 3 subfamily A4: CYP3A4; cytochrome P450 family 2 subfamily B6: 114675607, CYP2B6; cytochrome P450 family 2 subfamily C9: CYP2C18, CYP2C9.
- Ifosfamide <=> Dechloroethylcyclophosphamide + Chloroacetaldehyde (R08286, EC 1.14.14.1, 1.14.14.-). Catalysed by cytochrome P450 family 3 subfamily A4: CYP3A4; cytochrome P450 family 3 subfamily A5: CYP3A5 (678692); cytochrome P450 family 2 subfamily B6: 114675607, CYP2B6.
- Ifosfamide <=> 2-Dechloroethylifosfamide + Chloroacetaldehyde (R08287, EC 1.14.14.1, 1.14.14.-). Catalysed by cytochrome P450 family 3 subfamily A4: CYP3A4; cytochrome P450 family 3 subfamily A5: CYP3A5; cytochrome P450 family 2 subfamily B6: 114675607, CYP2B6.
- Lidocaine (JP19/USP/INN) => Monoethylglycinexylidide. Lidocaine <=> Monoethylglycinexylidide (R08293, EC 1.14.14.-). Catalysed by cytochrome P450 family 3 subfamily A4: CYP3A4.
- Lidocaine (JP19/USP/INN) => 3-Hydroxylidocaine. Lidocaine + NADPH + Oxygen + H+ <=> 3-Hydroxylidocaine + NADP+ + H2O (R08294, EC 1.14.14.-). Catalysed by cytochrome P450 family 3 subfamily A4: CYP3A4.
- Felbamate (USPINN) => p-Hydroxyfelbamate. Felbamate + NADPH + H+ + Oxygen <=> p-Hydroxyfelbamate + NADP+ + H2O (R08303, EC 1.14.14.-). Catalysed by cytochrome P450 family 2 subfamily E1: CYP2E1 (114669719), 114669866, CYP2E1 (678688); cytochrome P450 family 3 subfamily A4: CYP3A4.
- Felbamate (USPINN) => 2-Hydroxyfelbamate. Felbamate + NADPH + H+ + Oxygen <=> 2-Hydroxyfelbamate + NADP+ + H2O (R08304, EC 1.14.14.-). Catalysed by cytochrome P450 family 2 subfamily E1: CYP2E1, 114669866; cytochrome P450 family 3 subfamily A4: CYP3A4.
- 2-Phenyl-1,3-propanediol monocarbamate => 3-Carbamoyl-2-phenylpropionaldehyde. 2-Phenyl-1,3-propanediol monocarbamate + NAD+ <=> 3-Carbamoyl-2-phenylpropionaldehyde + NADH + H+ (R08306, EC 1.1.1.1). Catalysed by S-(hydroxymethyl)glutathione dehydrogenase / alcohol dehydrogenase: ADH5; alcohol dehydrogenase 1/7: ADH1A1, ADH1A2, ADH1B, ADH7, ADH1C; alcohol dehydrogenase 6: ADH6; alcohol dehydrogenase 4: ADH4.
- 3-Carbamoyl-2-phenylpropionaldehyde => 3-Carbamoyl-2-phenylpropionic acid. 3-Carbamoyl-2-phenylpropionaldehyde + NAD+ + H2O <=> 3-Carbamoyl-2-phenylpropionic acid + NADH + H+ (R08307, EC 1.2.1.5). Catalysed by aldehyde dehydrogenase (NAD(P)+): ALDH3A1, ALDH3B1, ALDH3B2.
- 4-Hydroxy-5-phenyltetrahydro-1,3-oxazin-2-one => 5-Phenyl-1,3-oxazinane-2,4-dione. 4-Hydroxy-5-phenyltetrahydro-1,3-oxazin-2-one + NAD+ <=> 5-Phenyl-1,3-oxazinane-2,4-dione + NADH + H+ (R08310, EC 1.1.1.1). Catalysed by S-(hydroxymethyl)glutathione dehydrogenase / alcohol dehydrogenase: ADH5; alcohol dehydrogenase 1/7: ADH1A1, ADH1A2, ADH1B, ADH7, ADH1C; alcohol dehydrogenase 6: ADH6; alcohol dehydrogenase 4: ADH4.
- Carbamazepine (JP19/USP/INN) => Carbamazepine-10,11-epoxide. Carbamazepine + NADPH + H+ + Oxygen <=> Carbamazepine-10,11-epoxide + NADP+ + H2O (R08312, EC 1.14.14.1, 1.14.14.-). Catalysed by cytochrome P450 family 3 subfamily A4: CYP3A4; cytochrome P450 family 2 subfamily C8: CYP2C93 (100534648), CYP2C8 (678683), CYP2C19 (702239).
- Carbamazepine (JP19/USP/INN) => 3-Hydroxycarbamazepine. Carbamazepine + NADPH + H+ + Oxygen <=> 3-Hydroxycarbamazepine + NADP+ + H2O (R08313, EC 1.14.14.-). Catalysed by cytochrome P450 family 3 subfamily A4: CYP3A4; cytochrome P450 family 2 subfamily B6: 114675607, CYP2B6.
- 2-Hydroxycarbamazepine <=> 2-Hydroxyiminostilbene (R08318, EC 1.14.14.-). Catalysed by cytochrome P450 family 3 subfamily A4: CYP3A4.
- Valproic acid <=> 2-n-Propyl-4-pentenoic acid (R08324, EC 1.14.14.-). Catalysed by cytochrome P450 family 2 subfamily B6: 114675607, CYP2B6; cytochrome P450 family 2 subfamily C9: CYP2C18, CYP2C9.
- Valproic acid => 4-Hydroxyvalproic acid. Valproic acid + NADPH + H+ + Oxygen <=> 4-Hydroxyvalproic acid + NADP+ + H2O (R08325, EC 1.14.14.-). Catalysed by cytochrome P450 family 2 subfamily B6: 114675607, CYP2B6; cytochrome P450 family 2 subfamily C9: CYP2C18, CYP2C9.
- Valproic acid => 5-Hydroxyvalproic acid. Valproic acid + NADPH + H+ + Oxygen <=> 5-Hydroxyvalproic acid + NADP+ + H2O (R08326, EC 1.14.14.-). Catalysed by cytochrome P450 family 2 subfamily B6: 114675607, CYP2B6; cytochrome P450 family 2 subfamily C9: CYP2C18, CYP2C9.
- Methadone (BAN) => 2-Ethylidene-1,5-dimethyl-3,3-diphenylpyrrolidine. Methadone <=> 2-Ethylidene-1,5-dimethyl-3,3-diphenylpyrrolidine (R08339, EC 1.14.14.-). Catalysed by cytochrome P450 family 3 subfamily A4: CYP3A4.
- 2-Ethylidene-1,5-dimethyl-3,3-diphenylpyrrolidine <=> 2-Ethyl-5-methyl-3,3-diphenyl-1-pyrroline (R08340, EC 1.14.14.-). Catalysed by cytochrome P450 family 3 subfamily A4: CYP3A4.
- Levomethadyl acetate (USAN) => L-alpha-Acetyl-N-normethadol. Levomethadyl acetate <=> L-alpha-Acetyl-N-normethadol (R08341, EC 1.14.14.-). Catalysed by cytochrome P450 family 3 subfamily A4: CYP3A4.
- L-alpha-Acetyl-N-normethadol <=> L-alpha-Acetyl-N,N-dinormethadol (R08342, EC 1.14.14.-). Catalysed by cytochrome P450 family 3 subfamily A4: CYP3A4.
- Citalopram (USP/INN) => Demethylcitalopram. Citalopram <=> Demethylcitalopram (R08343, EC 1.14.14.1, 1.14.14.-). Catalysed by cytochrome P450 family 3 subfamily A4: CYP3A4; cytochrome P450 family 2 subfamily D6: CYP2D6.
- Demethylcitalopram <=> Didemethylcitalopram (R08345, EC 1.14.14.1). Catalysed by cytochrome P450 family 2 subfamily D6: CYP2D6.
- Didemethylcitalopram => Citalopram aldehyde. Didemethylcitalopram + H2O + Oxygen <=> Citalopram aldehyde + Ammonia + Hydrogen peroxide (R08348, EC 1.4.3.4). Catalysed by monoamine oxidase: MAOA (708371), MAOB (708468).
- Citalopram aldehyde => Citalopram propionic acid. Citalopram aldehyde + H2O + Oxygen <=> Citalopram propionic acid + Hydrogen peroxide (R08349, EC 1.2.3.1). Catalysed by aldehyde oxidase: AOX1 (701024), AOX4 (701502), AOX2 (701613).
- Demethylcitalopram => Citalopram aldehyde. Demethylcitalopram + Oxygen + H2O <=> Citalopram aldehyde + Methylamine + Hydrogen peroxide (R08347, EC 1.4.3.4). Catalysed by monoamine oxidase: MAOA, MAOB.
- Citalopram (USP/INN) => Citalopram N-oxide. Citalopram <=> Citalopram N-oxide (R08344, EC 1.14.14.1). Catalysed by cytochrome P450 family 2 subfamily D6: CYP2D6.
- Citalopram (USP/INN) => Citalopram aldehyde. Citalopram + Oxygen + H2O <=> Citalopram aldehyde + Dimethylamine + Hydrogen peroxide (R08346, EC 1.4.3.4). Catalysed by monoamine oxidase: MAOA, MAOB.
